EMBL GEMs Brevibacterium sandarakinum DSM 22082: Transport, Outer Membrane Porin
Organism: Brevibacterium sandarakinum DSM 22082
69 reactions and 1 gene.
The model file names no subsystems; reactions are grouped by the subsystem or pathway that their identifiers have in BiGG, VMH, KEGG or MetaCyc, so a group may be only a fragment of its pathway.

reaction | equation | compartment | EC | gene rule | PMID
3 hydroxyphenylacetic acid transport via diffusion extracellular to periplasm | 3 Hydroxyphenylacetic acid [extracellular space] ⇌ 3 Hydroxyphenylacetic acid [periplasm] | several | - | - | -
5-Dehydro-D-gluconate transport via diffusion (extracellular to periplasm) | 5-Dehydro-D-gluconate [extracellular space] ⇌ 5-Dehydro-D-gluconate [periplasm] | several | - | - | -
Acetoacetate transport via diffusion (extracellular to periplasm) | Acetoacetate [extracellular space] ⇌ Acetoacetate [periplasm] | several | - | - | -
Acetate transport via diffusion (extracellular to periplasm) | Acetate [extracellular space] ⇌ Acetate [periplasm] | several | - | WP_092104609.1 | -
Adenine transport via diffusion (extracellular to periplasm) | Adenine [extracellular space] ⇌ Adenine [periplasm] | several | - | - | -
Allantoin transport via diffusion (extracellular to periplasm) | Allantoin [extracellular space] ⇌ Allantoin [periplasm] | several | - | - | -
L-arabinose transport via diffusion (extracellular to periplasm) | L-Arabinose [extracellular space] ⇌ L-Arabinose [periplasm] | several | - | - | -
L-arginine transport via diffusion (extracellular to periplasm) | L-Arginine [extracellular space] ⇌ L-Arginine [periplasm] | several | - | - | -
Arsenite transport via diffusion (extracellular to periplasm) | Arsenite [extracellular space] ⇌ Arsenite [periplasm] | several | - | - | -
L-aspartate transport via diffusion (extracellular to periplasm) | L-Aspartate [extracellular space] ⇌ L-Aspartate [periplasm] | several | - | - | -
Butyrate transport via diffusion (extracellular to periplasm) | Butyrate (n-C4:0) [extracellular space] ⇌ Butyrate (n-C4:0) [periplasm] | several | - | WP_092104609.1 | -
Calcium (Ca+2) transport via diffusion (extracellular to periplasm) | Calcium [extracellular space] ⇌ Calcium [periplasm] | several | 3.6.3.8 | WP_092104609.1 | -
Cadmium (Cd+2) transport via diffusion (extracellular to periplasm) | Cadmium [extracellular space] ⇌ Cadmium [periplasm] | several | - | WP_092104609.1 | -
L-Cysteinylglycine transport via diffusion (extracellular to periplasm) | Cys-Gly [extracellular space] ⇌ Cys-Gly [periplasm] | several | - | - | -
Choline transport via diffusion (extracellular to periplasm) | Choline [extracellular space] ⇌ Choline [periplasm] | several | - | - | -
Citrate transport via diffusion (extracellular to periplasm) | Citrate [extracellular space] ⇌ Citrate [periplasm] | several | - | - | -
Chloride (Cl-1) transport via diffusion (extracellular to periplasm) | Chloride [extracellular space] ⇌ Chloride [periplasm] | several | - | WP_092104609.1 | -
CO2 transport via diffusion (extracellular to periplasm) | CO2 [extracellular space] ⇌ CO2 [periplasm] | several | - | WP_092104609.1 | -
Cobalt (Co+2) transport via diffusion (extracellular to periplasm) | Co2+ [extracellular space] ⇌ Co2+ [periplasm] | several | - | WP_092104609.1 | -
Copper (Cu+2) transport via diffusion (extracellular to periplasm) | Cu2+ [extracellular space] ⇌ Cu2+ [periplasm] | several | - | WP_092104609.1 | -
Copper (Cu+1) transport via diffusion (extracellular to periplasm) | Cu+ [extracellular space] ⇌ Cu+ [periplasm] | several | - | WP_092104609.1 | -
L-cysteine transport via diffusion (extracellular to periplasm) | L-Cysteine [extracellular space] ⇌ L-Cysteine [periplasm] | several | - | - | -
D-Alanine transport via diffusion (extracellular to periplasm) | D-Alanine [extracellular space] ⇌ D-Alanine [periplasm] | several | - | - | -
Decanoate transport via diffusion (extracellular to periplasm) | Decanoate (n-C10:0) [extracellular space] ⇌ Decanoate (n-C10:0) [periplasm] | several | - | - | -
D-lactate transport via diffusion (extracellular to periplasm) | D-Lactate [extracellular space] ⇌ D-Lactate [periplasm] | several | - | - | -
Ethanol transport via diffusion (extracellular to periplasm) | Ethanol [extracellular space] ⇌ Ethanol [periplasm] | several | - | WP_092104609.1 | -
Iron (II) transport via diffusion (extracellular to periplasm) | Fe2+ [extracellular space] ⇌ Fe2+ [periplasm] | several | - | WP_092104609.1 | -
Iron (III) transport via diffusion (extracellular to periplasm) | Fe3+ [extracellular space] ⇌ Fe3+ [periplasm] | several | - | WP_092104609.1 | -
Formate transport via diffusion (extracellular to periplasm) | Formate [extracellular space] ⇌ Formate [periplasm] | several | - | WP_092104609.1 | -
D-fructose transport via diffusion (extracellular to periplasm) | D-Fructose [extracellular space] ⇌ D-Fructose [periplasm] | several | - | - | -
D-galacturonate transport via diffusion (extracellular to periplasm) | D-Galacturonate [extracellular space] ⇌ D-Galacturonate [periplasm] | several | - | WP_092104609.1 | -
D-glucuronat transport via diffusion (extracellular to periplasm) | D-Glucuronate [extracellular space] ⇌ D-Glucuronate [periplasm] | several | - | WP_092104609.1 | -
Glycine betaine transport via diffusion (extracellular to periplasm) | Glycine betaine [extracellular space] ⇌ Glycine betaine [periplasm] | several | - | - | -
Glycerol transport via diffusion (extracellular to periplasm) | Glycerol [extracellular space] ⇌ Glycerol [periplasm] | several | - | WP_092104609.1 | -
H2O transport via diffusion (extracellular to periplasm) | H2O [extracellular space] ⇌ H2O [periplasm] | several | - | WP_092104609.1 (can also be spontaneous) | -
Hydrogen transport via diffusion (extracellular to periplasm) | H2 [extracellular space] ⇌ H2 [periplasm] | several | - | WP_092104609.1 | -
Mercury (Hg+2) transport via diffusion (extracellular to periplasm) | Hg2+ [extracellular space] ⇌ Hg2+ [periplasm] | several | - | - | -
Proton transport via diffusion (extracellular to periplasm) | H+ [extracellular space] ⇌ H+ [periplasm] | several | - | WP_092104609.1 | -
Hypoxanthine transport via diffusion (extracellular to periplasm) | Hypoxanthine [extracellular space] ⇌ Hypoxanthine [periplasm] | several | - | WP_092104609.1 | -
Citrate transport via diffusion extracellular to periplasm | Isocitrate [extracellular space] ⇌ Isocitrate [periplasm] | several | - | - | -
L-idonate transport via diffusion (extracellular to periplasm) | L-Idonate [extracellular space] ⇌ L-Idonate [periplasm] | several | - | - | -
L-isoleucine transport via diffusion (extracellular to periplasm) | L-Isoleucine [extracellular space] ⇌ L-Isoleucine [periplasm] | several | - | WP_092104609.1 | -
Inositol transport via diffusion (extracellular to periplasm) | Myo-Inositol [extracellular space] ⇌ Myo-Inositol [periplasm] | several | - | - | -
Potassium transport via diffusion (extracellular to periplasm) | Potassium [extracellular space] ⇌ Potassium [periplasm] | several | - | WP_092104609.1 | -
L-leucine transport via diffusion (extracellular to periplasm) | L-Leucine [extracellular space] ⇌ L-Leucine [periplasm] | several | - | WP_092104609.1 | -
L-lactate transport via diffusion (extracellular to periplasm) | L-Lactate [extracellular space] ⇌ L-Lactate [periplasm] | several | - | - | -
L-lysine transport via diffusion (extracellular to periplasm) | L-Lysine [extracellular space] ⇌ L-Lysine [periplasm] | several | - | WP_092104609.1 | -
Methanol transport via diffusion (extracellular to periplasm) | Methanol [extracellular space] ⇌ Methanol [periplasm] | several | - | WP_092104609.1 | -
Magnesium (Mg+2) transport via diffusion (extracellular to periplasm) | Magnesium [extracellular space] ⇌ Magnesium [periplasm] | several | - | WP_092104609.1 | -
Manganese (Mn+2) transport via diffusion (extracellular to periplasm) | Mn2+ [extracellular space] ⇌ Mn2+ [periplasm] | several | - | WP_092104609.1 | -
Molybdate transport via diffusion (extracellular to periplasm) | Molybdate [extracellular space] ⇌ Molybdate [periplasm] | several | - | WP_092104609.1 | -
Sodium transport via diffusion (extracellular to periplasm) | Sodium [extracellular space] ⇌ Sodium [periplasm] | several | - | WP_092104609.1 | -
Ammonia transport via diffusion (extracellular to periplasm) | Ammonium [extracellular space] ⇌ Ammonium [periplasm] | several | - | WP_092104609.1 (can also be spontaneous) | -
Nickel transport via diffusion (extracellular to periplasm) | Nickel [extracellular space] ⇌ Nickel [periplasm] | several | - | WP_092104609.1 | -
Nitrite transport via diffusion (extracellular to periplasm) | Nitrite [extracellular space] ⇌ Nitrite [periplasm] | several | - | WP_092104609.1 | -
Nitrate transport via diffusion (extracellular to periplasm) | Nitrate [extracellular space] ⇌ Nitrate [periplasm] | several | - | WP_092104609.1 | -
Octanoate transport via diffusion (extracellular to periplasm) | Octanoate (n-C8:0) [extracellular space] ⇌ Octanoate (n-C8:0) [periplasm] | several | - | - | -
Phosphate transport via diffusion (extracellular to periplasm) | Phosphate [extracellular space] ⇌ Phosphate [periplasm] | several | - | WP_092104609.1 | -
Propionate transport via diffusion | Propionate (n-C3:0) [extracellular space] ⇌ Propionate (n-C3:0) [periplasm] | several | - | WP_092104609.1 | -
L-Prolinylglycine transport via diffusion (extracellular to periplasm) | L-Prolinylglycine [extracellular space] ⇌ L-Prolinylglycine [periplasm] | several | - | - | -
Putrescine transport via diffusion (extracellular to periplasm) | Putrescine [extracellular space] ⇌ Putrescine [periplasm] | several | - | - | -
Pyruvate transport via diffusion (extracellular to periplasm) | Pyruvate [extracellular space] ⇌ Pyruvate [periplasm] | several | - | WP_092104609.1 | -
Shikimate transport via diffusion (extracellular to periplasm) | Shikimate [extracellular space] ⇌ Shikimate [periplasm] | several | - | - | -
Sulfate transport via diffusion (extracellular to periplasm) | Sulfate [extracellular space] ⇌ Sulfate [periplasm] | several | - | WP_092104609.1 | -
D-tartrate transport via diffusion (extracellular to periplasm) | D-tartrate [extracellular space] ⇌ D-tartrate [periplasm] | several | - | - | -
Taurine transport via diffusion (extracellular to periplasm) | Taurine [extracellular space] ⇌ Taurine [periplasm] | several | - | WP_092104609.1 | -
UDPglucose transport via diffusion (extracellular to periplasm) | UDPglucose [extracellular space] ⇌ UDPglucose [periplasm] | several | - | - | -
L-valine transport via diffusion (extracellular to periplasm) | L-Valine [extracellular space] ⇌ L-Valine [periplasm] | several | - | WP_092104609.1 | -
Zinc (Zn+2) transport via diffusion (extracellular to periplasm) | Zinc [extracellular space] ⇌ Zinc [periplasm] | several | - | WP_092104609.1 | -